# Tryptophan metabolism - Mesorhizobium australicum
KEGG pathway mam00380
Organism: Mesorhizobium australicum (Prokaryotes > Bacteria > Alphaproteobacteria > Mesorhizobium)
Projected from a reference pathway through KEGG orthologs, so not all of it need apply to this organism.
Only part of this genome's gene assignments is listed here.
Class: Metabolism > Amino acid metabolism

[Reactions]
- L-Tryptophan => L-Formylkynurenine. L-Tryptophan + Oxygen <=> L-Formylkynurenine (R00678, EC 1.13.11.11). Catalysed by tryptophan 2,3-dioxygenase: Mesau_04042.
- L-Formylkynurenine => L-Kynurenine. L-Formylkynurenine + H2O <=> Formate + L-Kynurenine (R01959, EC 3.5.1.9). Catalysed by arylformamidase: Mesau_04044, Mesau_05505.
- 3-Hydroxy-L-kynurenine => 3-Hydroxyanthranilate. 3-Hydroxy-L-kynurenine + H2O <=> 3-Hydroxyanthranilate + L-Alanine (R02668, EC 3.7.1.3). Catalysed by kynureninase: Mesau_04041.
- 5-Hydroxy-L-tryptophan => Serotonin. 5-Hydroxy-L-tryptophan <=> Serotonin + CO2 (R02701, EC 4.1.1.28). Catalysed by aromatic-L-amino-acid/L-tryptophan decarboxylase: Mesau_00744, Mesau_03967.
- L-Tryptophan => Tryptamine. L-Tryptophan <=> Tryptamine + CO2 (R00685, EC 4.1.1.105, 4.1.1.28). Catalysed by aromatic-L-amino-acid/L-tryptophan decarboxylase: Mesau_00744, Mesau_03967.
- 3-Hydroxyanthranilate => Cinnavalininate. 2 3-Hydroxyanthranilate + 4 Oxygen <=> Cinnavalininate + 2 Superoxide + 2 Hydrogen peroxide + 2 H+ (R02670, EC 1.11.1.21, 1.11.1.6). Catalysed by catalase: Mesau_05486; catalase-peroxidase: Mesau_02663.
- Indole-3-acetaldehyde => Indole-3-acetate. Indole-3-acetaldehyde + NAD+ + H2O <=> Indole-3-acetate + NADH + H+ (R02678, EC 1.2.1.3). Catalysed by aldehyde dehydrogenase (NAD+): Mesau_00684, Mesau_02915, Mesau_02979, Mesau_05812.
- (Indol-3-yl)acetamide => Indole-3-acetate. (Indol-3-yl)acetamide + H2O <=> Indole-3-acetate + Ammonia (R03096, EC 3.5.1.4). Catalysed by amidase: Mesau_00443, Mesau_00882, Mesau_01816, Mesau_01976, Mesau_02922, Mesau_05786.
- 3-Indoleacetonitrile => (Indol-3-yl)acetamide. (Indol-3-yl)acetamide <=> 3-Indoleacetonitrile + H2O (R04020, EC 4.2.1.84). Catalysed by nitrile hydratase subunit alpha: Mesau_03512; nitrile hydratase subunit beta: Mesau_03513.
- L-Formylkynurenine => Formylanthranilate. L-Formylkynurenine + H2O <=> Formylanthranilate + L-Alanine (R03936, EC 3.7.1.3). Catalysed by kynureninase: Mesau_04041.
- Formylanthranilate => Anthranilate. Formylanthranilate + H2O <=> Formate + Anthranilate (R00988, EC 3.5.1.9). Catalysed by arylformamidase: Mesau_04044, Mesau_05505.
- L-Kynurenine => Anthranilate. L-Kynurenine + H2O <=> Anthranilate + L-Alanine (R00987, EC 3.7.1.3). Catalysed by kynureninase: Mesau_04041.
- 3-Hydroxykynurenamine => 4,8-Dihydroxyquinoline. 3-Hydroxykynurenamine + Oxygen <=> 4,8-Dihydroxyquinoline + Ammonia + Hydrogen peroxide (R04907, EC 1.4.3.4). Catalysed by monoamine oxidase: Mesau_01489.
- 2-Oxoadipate => Glutaryl-CoA. 2-Oxoadipate + CoA + NAD+ <=> Glutaryl-CoA + CO2 + NADH + H+ (R01933, EC 1.2.1.-). Catalysed by dihydrolipoyl dehydrogenase: Mesau_00865, Mesau_01067, Mesau_04175; 2-oxoglutarate dehydrogenase E2 component (dihydrolipoamide succinyltransferase): Mesau_01064.
- Glutaryl-CoA => Crotonoyl-CoA. Glutaryl-CoA + Electron-transferring flavoprotein <=> Crotonoyl-CoA + Reduced electron-transferring flavoprotein + CO2 (R02488, EC 1.3.8.6). Catalysed by glutaryl-CoA dehydrogenase: Mesau_02043.
- Crotonoyl-CoA => (S)-3-Hydroxybutanoyl-CoA. (S)-3-Hydroxybutanoyl-CoA <=> Crotonoyl-CoA + H2O (R03026, EC 4.2.1.17). Catalysed by enoyl-CoA hydratase: Mesau_06079; 3-hydroxyacyl-CoA dehydrogenase / enoyl-CoA hydratase / 3-hydroxybutyryl-CoA epimerase: Mesau_06044.
- (S)-3-Hydroxybutanoyl-CoA => Acetoacetyl-CoA. (S)-3-Hydroxybutanoyl-CoA + NAD+ <=> Acetoacetyl-CoA + NADH + H+ (R01975, EC 1.1.1.35). Catalysed by 3-hydroxyacyl-CoA dehydrogenase / enoyl-CoA hydratase / 3-hydroxybutyryl-CoA epimerase: Mesau_06044.
- Acetoacetyl-CoA => Acetyl-CoA. 2 Acetyl-CoA <=> CoA + Acetoacetyl-CoA (R00238, EC 2.3.1.9). Catalysed by acetyl-CoA C-acetyltransferase: Mesau_01367, Mesau_04978, Mesau_06045.
- 5-Hydroxy-N-formylkynurenine => 5-Hydroxykynurenine. 5-Hydroxy-N-formylkynurenine + H2O <=> 5-Hydroxykynurenine + Formate (R04911, EC 3.5.1.9). Catalysed by arylformamidase: Mesau_04044, Mesau_05505.
- 5-Hydroxykynurenine => 5-Hydroxykynurenamine. 5-Hydroxykynurenamine + CO2 <=> 5-Hydroxykynurenine (R04909, EC 4.1.1.28). Catalysed by aromatic-L-amino-acid/L-tryptophan decarboxylase: Mesau_00744, Mesau_03967.
- 5-Hydroxykynurenamine => 4,6-Dihydroxyquinoline. 5-Hydroxykynurenamine + H2O + Oxygen <=> 4,6-Dihydroxyquinoline + Ammonia + Hydrogen peroxide + H2O (R04908, EC 1.4.3.4). Catalysed by monoamine oxidase: Mesau_01489.
- Serotonin => 5-Hydroxyindoleacetaldehyde. Serotonin + H2O + Oxygen <=> 5-Hydroxyindoleacetaldehyde + Ammonia + Hydrogen peroxide (R02908, EC 1.4.3.4). Catalysed by monoamine oxidase: Mesau_01489.
- 5-Hydroxyindoleacetaldehyde => 5-Hydroxyindoleacetate. 5-Hydroxyindoleacetaldehyde + NAD+ + H2O <=> 5-Hydroxyindoleacetate + H+ + NADH (R04903, EC 1.2.1.3). Catalysed by aldehyde dehydrogenase (NAD+): Mesau_00684, Mesau_02915, Mesau_02979, Mesau_05812.
- Tryptamine => Indole-3-acetaldehyde. Tryptamine + H2O + Oxygen <=> Indole-3-acetaldehyde + Ammonia + Hydrogen peroxide (R02173, EC 1.4.3.4). Catalysed by monoamine oxidase: Mesau_01489.
